MapMan bin: Protein translocation > nucleus > nuclear pore complex (NPC) > inner ring > scaffold nucleoporin (NUP188)
Species: Physcomitrium patens
Database: MapMan bin assignment (MapMan store resource 542)
Identifier: 23.5.1.2.2
Parent bin: Protein translocation > nucleus > nuclear pore complex (NPC) > inner ring

Genes assigned to this bin (1):
- pp3c5_12360v3.1
